Biosynthesis of various plant secondary metabolites - Haemophilus sp. oral taxon 036
KEGG pathway hay00999
Organism: Haemophilus sp. oral taxon 036 (Prokaryotes > Bacteria > other Gammaproteobacteria > Haemophilus)
Derived from the reference map by orthology, which does not show that the pathway is active here.
Class: Metabolism > Biosynthesis of other secondary metabolites

Reactions
* L-Methionine => S-Adenosyl-L-methionine. Orthophosphate + Diphosphate + S-Adenosyl-L-methionine <=> ATP + L-Methionine + H2O (R00177, EC 2.5.1.6). Catalysed by S-adenosylmethionine synthetase: metK (C3V42_07440).
* 3-Dehydroshikimate => 3,5-Dehydroshikimate. 3-Dehydroshikimate + NADP+ <=> 3,5-Dehydroshikimate + NADPH + H+ (R12885, EC 1.1.1.25). Catalysed by shikimate dehydrogenase: aroE (C3V42_03835), C3V42_04590.
